Organism: Skermania piniformis DSM 43998, genome GCF_019285775.1 (Actinomycetota); 1 of 7 orthologous groups of one pathway present.

- DotG, Type IVB secretion/DNA transfer system protein DotG/IcmE, contains pentapeptide repeats (COG1357): KV203_RS07710 (WP_157079843.1, 421 aa), KV203_RS16185 (WP_066472561.1, 201 aa)
Not found in this genome: DotC (COG6034), DotD (COG6035), DotE (COG6036), DotF (COG6037), DotH (COG6038), DotN (COG6039)

Pathway or system: Type IVB secretion/DNA transfer system.
